IMP biosynthesis via salvage pathway in Euzebya pacifica

Class: Purine metabolism. Proteins placed by automatic annotation (unreviewed entries).

Sub-pathway: IMP from hypoxanthine
Step 1 of 1: hypoxanthine phosphoribosyltransferase (EC 2.4.2.8). Genes: DVS28_a4113 (A0A346Y2T3)
  GMP + diphosphate = guanine + 5-phospho-alpha-D-ribose 1-diphosphate [RHEA:25424]
  IMP + diphosphate = hypoxanthine + 5-phospho-alpha-D-ribose 1-diphosphate [RHEA:17973]
